Lipoprotein biosynthesis (N-acyl transfer) in Asticcacaulis taihuensis

Class: Protein modification. Proteins placed by automatic annotation (unreviewed entries).

Member: apolipoprotein N-acyltransferase (EC 2.3.1.269). Genes: lnt (SAMN02927928_3124, A0A1G4T3N1)
  N-terminal S-1,2-diacyl-sn-glyceryl-L-cysteinyl-[lipoprotein] + a glycerophospholipid = N-acyl-S-1,2-diacyl-sn-glyceryl-L-cysteinyl-[lipoprotein] + a 2-acyl-sn-glycero-3-phospholipid + H(+) [RHEA:48228]
